Xylene degradation - Pontibacillus chungwhensis
KEGG pathway pchu00622
Organism: Pontibacillus chungwhensis (Prokaryotes > Bacteria > Bacilli > Pontibacillus)
The steps and any description are KEGG's general ones. This genome's genes are matched to them by orthology.
Class: Metabolism > Xenobiotics biodegradation and metabolism

[Reactions]
* 4-Methylcatechol => 2-Hydroxy-5-methyl-cis,cis-muconic semialdehyde. 4-Methylcatechol + Oxygen <=> 2-Hydroxy-5-methyl-cis,cis-muconic semialdehyde (R05295, EC 1.13.11.2). Catalysed by catechol 2,3-dioxygenase: QNI29_13115.
* 2,3-Dihydroxytoluene => 2-Hydroxy-6-keto-2,4-heptadienoate. 2,3-Dihydroxytoluene + Oxygen <=> 2-Hydroxy-6-keto-2,4-heptadienoate (R04089, EC 1.13.11.2). Catalysed by catechol 2,3-dioxygenase: QNI29_13115.
